Target: Pafah1b1
Organism: Rattus norvegicus (translated from human by orthology)
Identifier: P63004
Protein name: Platelet-activating factor acetylhydrolase IB subunit alpha

Regulation collected from pathway and interaction resources:
Disc1 (Disrupted in schizophrenia 1 homolog) activates Pafah1b1 [IntAct, SIGNOR, SPIKE; PMID 29961565, 31413325, 17202468, 17043677, 17145710]
Hsp90aa1 (Heat shock protein HSP 90-alpha) activates Pafah1b1 [HINT, IntAct, SIGNOR, Wang; PMID 20133715, 20675372]
Csnk2a1 (Casein kinase II subunit alpha) activates Pafah1b1 [HPRD, PhosphoPoint, Wang; PMID 10491172]
Nudcd2 (NudC domain-containing protein 2) activates Pafah1b1 [IntAct, SIGNOR; PMID 20133715]
Signalling regulators without a cited paper, each activates Pafah1b1: Plk1 [Wang]
Binding partners, no direction known: A0A8I6ALV8 [HPRD, Wang; PMID 9384577]; A6HM43 [HINT, Wang; PMID 35271311, 38547289]; Dab1 [HPRD, Wang; PMID 14578885]; Dctn1 [HPRD, Wang; PMID 11889140, 14584027]; Kars1 [HPRD, SPIKE; PMID 16169070]; Nde1 [HINT, HPRD, Lit-BM-17, Wang; PMID 10931877, 12885786, 11163258, 27173435]; Nudc [HINT, HPRD, Lit-BM-17; PMID 12885786, 20675372, 9601647, 11734602]; Pafah1b1 [BioGRID, HINT, HPRD, Lit-BM-17; PMID 16258276, 12885786, 32341549, 36692009, 37322240, 38547289, 11889140]; Pafah1b2 [HINT, HPRD, IntAct, Lit-BM-17; PMID 10727864, 12885786, 15572112, 33961781, 19622634, 27173435]; Pafah1b3 [HINT, HPRD, IntAct, Lit-BM-17; PMID 10727864, 33961781, 28514442, 19622634, 26186194]